Coenzyme metabolism > tetrapyrrol biosynthesis > 5-aminolevulinic acid formation > glutamyl-tRNA synthetase (GluRS)
Lupinus albus, MapMan bin assignment (PLAZA 5.0)

Identifier: 7.12.1.1
Parent bin: Coenzyme metabolism > tetrapyrrol biosynthesis > 5-aminolevulinic acid formation

Genes assigned to this bin (2):
- Lalb_Chr07g0194811
- Lalb_Chr12g0210191
